# Photosynthesis > CAM/C4 photosynthesis > phosphoenolpyruvate (PEP) carboxylase activity > PEP carboxylase

Organism: Eucalyptus grandis
Source: MapMan bin assignment (PLAZA 5.0)

Genes assigned to this bin (3):
- LOC104433317 (phosphoenolpyruvate carboxylase 4)
- LOC104441293 (phosphoenolpyruvate carboxylase 2)
- LOC104448531 (phosphoenolpyruvate carboxylase, housekeeping isozyme)

Identifier: 1.4.1.1
Parent bin: Photosynthesis > CAM/C4 photosynthesis > phosphoenolpyruvate (PEP) carboxylase activity
